Galactose metabolism in Sharpea porci

Class: Carbohydrate metabolism. Proteins placed by automatic annotation (unreviewed entries).

Member: UDP-glucose--hexose-1-phosphate uridylyltransferase (EC 2.7.7.12). Genes: galT (FYJ79_02550, A0A844FSQ9)
  alpha-D-galactose 1-phosphate + UDP-alpha-D-glucose = alpha-D-glucose 1-phosphate + UDP-alpha-D-galactose [RHEA:13989]
Member: UDP-glucose 4-epimerase (EC 5.1.3.2). Genes: galE (FYJ79_09420, A0A844FUU8)
  UDP-alpha-D-glucose = UDP-alpha-D-galactose [RHEA:22168]
